Organism: Planktothrix tepida PCC 9214. Proteins placed by automatic annotation (unreviewed entries).

Sub-pathway: FAD from FMN
Step 1 of 1: FAD synthase (EC 2.7.7.2); riboflavin kinase (EC 2.7.1.26). Genes: PL9214500211 (A0A1J1LLZ7)
  FMN + ATP + H(+) = FAD + diphosphate [RHEA:17237]
  riboflavin + ATP = FMN + ADP + H(+) [RHEA:14357]

Pathway: FAD biosynthesis (cofactor biosynthesis) in Planktothrix tepida PCC 9214.
